One subsystem of EMBL GEMs Nocardia rhamnosiphila NBRC 108938 NRRL B 24637, a genome-scale metabolic model of Nocardia rhamnosiphila NBRC 108938 NRRL B 24637: 3 reactions and 4 genes.
The model file names no subsystems; reactions are grouped by the subsystem or pathway that their identifiers have in BiGG, VMH, KEGG or MetaCyc, so a group may be only a fragment of its pathway.

- Betaine aldehyde + H2O + NAD+ => Glycine betaine + 2 H+ + NADH in the cytosol. Betaine-aldehyde dehydrogenase (EC 1.2.1.8), encoded by NRH01S_RS05110 [WP_030519585_1] or NRH01S_RS28125 [WP_081876809_1].
- Hydrogen sulfide + L-Serine => L-Cysteine + H2O in the cytosol. L-cysteine (EC 4.2.1.22), encoded by NRH01S_RS28705 [WP_051715395_1].
- Glycine + H+ + Lipoylprotein => CO2 + S Aminomethyldihydrolipoylprotein in the cytosol. Glycine-cleavage complex (EC 1.4.4.2), encoded by gcvP [WP_030520549_1].

Subsystem: Glycine, serine and threonine metabolism